DNA replication - Sporomusa acidovorans
KEGG pathway sacv03030
Organism: Sporomusa acidovorans (Prokaryotes > Bacteria > other Bacillota > Sporomusa)
Derived from the reference map by orthology, which does not show that the pathway is active here.
Only part of this genome's gene assignments is listed here.
Class: Genetic Information Processing > Replication and repair

Genes:
* ligA (SPACI_021510): DNA ligase (NAD+) [K01972; EC 6.5.1.2]
* dnaC (SPACI_057000): replicative DNA helicase [K02314; EC 5.6.2.3]
* dnaG_3 (SPACI_030530): DNA primase [K02316; EC 2.7.7.101]
* polA (SPACI_031470): DNA polymerase I [K02335; EC 2.7.7.7]
* dnaE (SPACI_031900): DNA polymerase III subunit alpha [K02337; EC 2.7.7.7]
* dnaN (SPACI_000020): DNA polymerase III subunit beta [K02338; EC 2.7.7.7]
* yqeN (SPACI_031010): DNA polymerase III subunit delta [K02340; EC 2.7.7.7]
* ruvB_2 (SPACI_054090): DNA polymerase III subunit gamma/tau [K02343; EC 2.7.7.7]
* ssbA_1 (SPACI_035040): single-strand DNA-binding protein [K03111]
* SPACI_047600: single-strand DNA-binding protein [K03111]
* ssbA_2 (SPACI_057070): single-strand DNA-binding protein [K03111]
* rnhA (SPACI_052980): ribonuclease HI [K03469; EC 3.1.26.4]
* rnhB (SPACI_025810): ribonuclease HII [K03470; EC 3.1.26.4]
